Galactose metabolism in Streptococcus varani

Class: Carbohydrate metabolism. Proteins placed by automatic annotation (unreviewed entries).

Member: UDP-glucose 4-epimerase (EC 5.1.3.2). Genes: BN1356_01851 (A0A0E4CT97)
  UDP-alpha-D-glucose = UDP-alpha-D-galactose [RHEA:22168]
